One subsystem of EMBL GEMs Ilumatobacter nonamiensis YM16 303, a genome-scale metabolic model of Ilumatobacter nonamiensis YM16 303: 5 reactions and 5 genes.
The model file names no subsystems; reactions are grouped by the subsystem or pathway that their identifiers have in BiGG, VMH, KEGG or MetaCyc, so a group may be only a fragment of its pathway.

- CoA + H2O => 2 H+ + Pantetheine 4'-phosphate + Adenosine 3',5'-bisphosphate in the cytosol. Acyl Carrier Protein Synthase (EC 3.6.1.-), encoded by WP_051063224.1.
- FADH2 + H+ + 5,10-Methylenetetrahydrofolate => 5-Methyltetrahydrofolate + FAD in the cytosol. 5,10-methylenetetrahydrofolate reductase (FADH2) (EC 1.7.99.5), encoded by WP_040494651.1.
- D-4'-Phosphopantothenate + CTP + L-Cysteine => N-((R)-4-Phosphopantothenoyl)-L-cysteine + CDP + H+ + Phosphate in the cytosol. Phosphopantothenate-cysteine ligase (EC 6.3.2.5), encoded by WP_040494885.1.
- 2 S-Adenosyl-L-methionine + Coproporphyrinogen III + 2 NADPH + 2 Ferredoxin (oxidized form 4:2) => 2 CO2 + 2 5'-Deoxyadenosine + 2 H+ + 2 L-Methionine + 2 NADP+ + Protoporphyrinogen IX + 2 Ferredoxin (reduced form 4:2) in the cytosol. Oxygen Independent coproporphyrinogen-III oxidase, encoded by WP_083914933.1.
- 2-C-methyl-D-erythritol 2,4-cyclodiphosphate + H+ + Ferredoxin (reduced form 4:2) => 1-hydroxy-2-methyl-2-(E)-butenyl 4-diphosphate + H2O + Ferredoxin (oxidized form 4:2) in the cytosol. 2C-methyl-D-erythritol 2,4 cyclodiphosphate dehydratase, encoded by WP_040494089.1.

Genes: WP_051063224.1, WP_083914933.1, WP_040494089.1, WP_040494651.1, WP_040494885.1

Subsystem: Vitamins and Cofactor Biosynthesis